Thiamine diphosphate biosynthesis in Photorhabdus namnaonensis

Class: Cofactor biosynthesis. Proteins placed by automatic annotation (unreviewed entries).

Sub-pathway: thiamine phosphate from 4-amino-2-methyl-5-diphosphomethylpyrimidine and 4-methyl-5-(2-phosphoethyl)-thiazole
Step 1 of 1: thiamine phosphate synthase (EC 2.5.1.3). Genes: thiE (Phpb_01430, A0A1B8YKN2)
  2-(2-carboxy-4-methylthiazol-5-yl)ethyl phosphate + 4-amino-2-methyl-5-(diphosphooxymethyl)pyrimidine + 2 H(+) = thiamine phosphate + CO2 + diphosphate [RHEA:47848]
  2-[(2R,5Z)-2-carboxy-4-methylthiazol-5(2H)-ylidene]ethyl phosphate + 4-amino-2-methyl-5-(diphosphooxymethyl)pyrimidine + 2 H(+) = thiamine phosphate + CO2 + diphosphate [RHEA:47844]
  4-methyl-5-(2-phosphooxyethyl)-thiazole + 4-amino-2-methyl-5-(diphosphooxymethyl)pyrimidine + H(+) = thiamine phosphate + diphosphate [RHEA:22328]

Sub-pathway: thiamine phosphate from thiamine
Step 1 of 1: thiamine kinase (EC 2.7.1.89). Genes: thiK (Phpb_03804, A0A1B8YDJ2)
  thiamine + ATP = thiamine phosphate + ADP + H(+) [RHEA:12012]

Sub-pathway: thiamine diphosphate from thiamine phosphate
Step 1 of 1: thiamine-phosphate kinase (EC 2.7.4.16). Genes: thiL (Phpb_00893, A0A1B8YMM8)
  thiamine phosphate + ATP = thiamine diphosphate + ADP [RHEA:15913]

Not placed at a step:
Member: tRNA uracil 4-sulfurtransferase (EC 2.8.1.4). Genes: thiI (Phpb_00886, A0A1B8YN00)
  [ThiI sulfur-carrier protein]-S-sulfanyl-L-cysteine + a uridine in tRNA + 2 reduced [2Fe-2S]-[ferredoxin] + ATP + H(+) = [ThiI sulfur-carrier protein]-L-cysteine + a 4-thiouridine in tRNA + 2 oxidized [2Fe-2S]-[ferredoxin] + AMP + diphosphate [RHEA:24176]
  [ThiS sulfur-carrier protein]-C-terminal Gly-Gly-AMP + S-sulfanyl-L-cysteinyl-[cysteine desulfurase] + AH2 = [ThiS sulfur-carrier protein]-C-terminal-Gly-aminoethanethioate + L-cysteinyl-[cysteine desulfurase] + A + AMP + 2 H(+) [RHEA:43340]
Member: phosphomethylpyrimidine synthase (EC 4.1.99.17). Genes: thiC (Phpb_01431, A0A1B8YKF7)
  5-amino-1-(5-phospho-beta-D-ribosyl)imidazole + S-adenosyl-L-methionine = 4-amino-2-methyl-5-(phosphooxymethyl)pyrimidine + CO + 5'-deoxyadenosine + formate + L-methionine + 3 H(+) [RHEA:24840]
Member: thiazole synthase (EC 2.8.1.10). Genes: thiG (Phpb_01427, A0A1B8YK71)
  [ThiS sulfur-carrier protein]-C-terminal-Gly-aminoethanethioate + 2-iminoacetate + 1-deoxy-D-xylulose 5-phosphate = [ThiS sulfur-carrier protein]-C-terminal Gly-Gly + 2-[(2R,5Z)-2-carboxy-4-methylthiazol-5(2H)-ylidene]ethyl phosphate + 2 H2O + H(+) [RHEA:26297]
Other members. Genes: thiD (Phpb_03397, A0A1B8YDW1)
